Organism: Nocardioides scoriae. Proteins placed by automatic annotation (unreviewed entries).

Member: molybdopterin molybdotransferase (EC 2.10.1.1). Genes: SAMN04488570_1841 (A0A1H1S214)
  adenylyl-molybdopterin + molybdate = Mo-molybdopterin + AMP + H(+) [RHEA:35047]
Member: GTP 3',8-cyclase (EC 4.1.99.22). Genes: moaA (SAMN04488570_0824, A0A1H1NCY6)
  GTP + AH2 + S-adenosyl-L-methionine = (8S)-3',8-cyclo-7,8-dihydroguanosine 5'-triphosphate + 5'-deoxyadenosine + L-methionine + A + H(+) [RHEA:49576]
Member: cyclic pyranopterin monophosphate synthase (EC 4.6.1.17). Genes: moaC (SAMN04488570_1840, A0A1H1S1X6)
  (8S)-3',8-cyclo-7,8-dihydroguanosine 5'-triphosphate = cyclic pyranopterin phosphate + diphosphate [RHEA:49580]
Other members. Genes: SAMN04488570_1839 (A0A1H1S3W3)

Pathway: molybdopterin biosynthesis (cofactor biosynthesis) in Nocardioides scoriae.
